Folate biosynthesis - Halioglobus sp. Uisw_031
KEGG pathway haui00790
Organism: Halioglobus sp. Uisw_031 (Prokaryotes > Bacteria > other Gammaproteobacteria > Halioglobus)
Genes are placed on KEGG's reference pathway by orthology. The organism may not use every step.
Only part of this genome's gene assignments is listed here.
Class: Metabolism > Metabolism of cofactors and vitamins

Reactions:
GTP => 2,5-Diamino-6-(5-phospho-D-ribosylamino)pyrimidin-4(3H)-one. GTP + 4 H2O <=> Formate + 2,5-Diamino-6-(5-phospho-D-ribosylamino)pyrimidin-4(3H)-one + 2 Orthophosphate (R00425, EC 3.5.4.25). Catalysed by 3,4-dihydroxy 2-butanone 4-phosphate synthase / GTP cyclohydrolase II: ribB (ABXT62_10660), ribB (ABXT62_13940).
7-Carboxy-7-carbaguanine => 7-Cyano-7-carbaguanine. 2 ATP + Ammonia + 7-Carboxy-7-carbaguanine <=> 2 AMP + 2 Diphosphate + 7-Cyano-7-carbaguanine (R09978, EC 6.3.4.20). Catalysed by 7-cyano-7-deazaguanine synthase: queC (ABXT62_02175).
